Organism: Digitaria exilis
Source: MapMan bin assignment (PLAZA 5.0)

Genes assigned to this bin (3):
- DexiUA01G0007900
- Dexi4A01G0015790
- DexiUA01G0007890

MapMan bin: Phytohormone action > gibberellin > biosynthesis > ent-kaurenoic acid oxidase
Identifier: 11.6.1.4
Parent bin: Phytohormone action > gibberellin > biosynthesis
